Organism: Miscanthus sinensis
Source: MapMan bin assignment (PLAZA 5.0)

Component (5):
Misin19G252500, Misin18G239100, Misin17G185800, Misin19G252400, Misin16G185700

Component (2):
Misin05G088300, MisinT128000

MapMan bin: RNA biosynthesis > RNA polymerase II-dependent transcription > transcription elongation > SPT6-IWS1 transcription elongation complex
Identifier: 15.3.5.4
Parent bin: RNA biosynthesis > RNA polymerase II-dependent transcription > transcription elongation
Child terms with annotated genes: RNA biosynthesis > RNA polymerase II-dependent transcription > transcription elongation > SPT6-IWS1 transcription elongation complex > component SPT6 (5); RNA biosynthesis > RNA polymerase II-dependent transcription > transcription elongation > SPT6-IWS1 transcription elongation complex > component IWS1 (2)
